Cellular respiration
Allium sativum, MapMan bin assignment (PLAZA 5.0)

Identifier: 2
Child terms with annotated genes: Cellular respiration > glycolysis (50); Cellular respiration > pyruvate oxidation (21); Cellular respiration > tricarboxylic acid cycle (48); Cellular respiration > oxidative phosphorylation (265)

Cellular respiration > glycolysis (50):
Asa1G00157, Asa8G05917, Asa7G07448, Asa3G04504, Asa2G04257, Asa6G05028, Asa6G00963, Asa2G03185, Asa3G04002, Asa6G01339, Asa1G02111, Asa4G00444, Asa2G01455, Asa1G03464, Asa5G05881, Asa0G04166, Asa1G01698, Asa3G03678, Asa1G00166, Asa5G05480, Asa0G03886, Asa3G02462, Asa6G02167, Asa6G00950, Asa4G00844,
Asa3G01033, Asa8G05891, Asa7G06539, Asa2G06255, Asa8G04854, Asa7G06471, Asa6G02457, Asa0G01112, Asa5G01526, Asa7G07613, Asa1G01426, Asa7G06172, Asa7G05964, Asa7G06698, Asa7G03191, Asa1G00943, Asa0G01688, Asa6G01709, Asa7G07189, Asa3G00083, Asa7G06919, Asa5G00297, Asa6G01816, Asa0G03897, Asa6G03657

Cellular respiration > pyruvate oxidation (21):
Asa0G00545, Asa0G01803, Asa0G03934, Asa0G05466, Asa1G03957, Asa2G00874, Asa2G03735, Asa3G00052, Asa3G01607, Asa4G05509, Asa6G00064, Asa6G00898, Asa6G02163, Asa6G02217, Asa6G04452, Asa6G07061, Asa7G05277, Asa7G05281, Asa7G06500, Asa8G03385, Asa8G03393

Cellular respiration > tricarboxylic acid cycle (48):
- Asa0G02558
- Asa0G04094
- Asa1G03721
- Asa2G00635
- Asa2G01017
- Asa2G03249
- Asa2G03252
- Asa2G03843
- Asa2G05768
- Asa2G05999
- Asa2G07280
- Asa3G01607
- Asa3G03062
- Asa3G03065
- Asa3G04780
- Asa4G01380
- Asa4G02402
- Asa4G05364
- Asa5G00535
- Asa5G00536
- Asa5G00749
- Asa5G00769
- Asa5G00924
- Asa5G01342
- Asa5G01613
- Asa5G04463
- Asa5G04770
- Asa6G00064
- Asa6G00605
- Asa6G00850
- Asa6G01530
- Asa6G02163
- Asa6G02793
- Asa6G03288
- Asa6G04139
- Asa7G00770
- Asa7G01338
- Asa7G01381
- Asa7G01817
- Asa7G04633
- Asa7G06748
- Asa8G00689
- Asa8G02957
- Asa8G04423
- Asa8G04425
- Asa8G04446
- Asa8G04525
- Asa8G05325

Cellular respiration > oxidative phosphorylation (265):
Asa0G00074, Asa0G00168, Asa0G00528, Asa0G00563, Asa0G00880, Asa0G01471, Asa0G01724, Asa0G01920, Asa0G02599, Asa0G02712, Asa0G02714, Asa0G02716, Asa0G03058, Asa0G03290, Asa0G03291, Asa0G03327, Asa0G03328, Asa0G03529, Asa0G03840, Asa0G04058, Asa0G04094, Asa0G04111, Asa0G04455, Asa0G04616, Asa0G04782,
Asa0G05067, Asa0G05110, Asa0G05324, Asa0G05415, Asa0G05420, Asa0G05541, Asa1G00316, Asa1G00744, Asa1G00839, Asa1G00994, Asa1G01281, Asa1G01327, Asa1G01328, Asa1G01628, Asa1G01897, Asa1G02862, Asa1G02865, Asa1G02866, Asa1G02924, Asa1G03055, Asa1G03139, Asa1G03419, Asa1G03484, Asa1G04110, Asa1G04120,
Asa1G04455, Asa1G04885, Asa1G04888, Asa2G00414, Asa2G00415, Asa2G00416, Asa2G00417, Asa2G01317, Asa2G01319, Asa2G01336, Asa2G01364, Asa2G01821, Asa2G02227, Asa2G02736, Asa2G03190, Asa2G04176, Asa2G04212, Asa2G04649, Asa2G04663, Asa2G04761, Asa2G04813, Asa2G04981, Asa2G04982, Asa2G04990, Asa2G05629,
Asa2G06104, Asa2G06537, Asa2G06767, Asa2G06833, Asa2G06859, Asa2G07009, Asa2G07135, Asa3G00501, Asa3G00725, Asa3G01496, Asa3G01706, Asa3G02047, Asa3G02177, Asa3G02179, Asa3G02338, Asa3G02355, Asa3G02442, Asa3G02486, Asa3G02720, Asa3G03306, Asa3G03309, Asa3G03472, Asa3G03580, Asa3G03792, Asa3G04049,
Asa3G04240, Asa4G00069, Asa4G00070, Asa4G00071, Asa4G00825, Asa4G01001, Asa4G01086, Asa4G01098, Asa4G01867, Asa4G01945, Asa4G02028, Asa4G02475, Asa4G02635, Asa4G02994, Asa4G03008, Asa4G03261, Asa4G03676, Asa4G03678, Asa4G04316, Asa4G04577, Asa4G04578, Asa4G04712, Asa4G05356, Asa4G05526, Asa4G05527,
Asa4G05656, Asa4G05914, Asa4G05932, Asa4G06096, Asa5G00097, Asa5G00158, Asa5G00586, Asa5G00676, Asa5G00778, Asa5G00881, Asa5G01352, Asa5G01587, Asa5G01747, Asa5G01889, Asa5G02380, Asa5G02602, Asa5G02662, Asa5G02665, Asa5G02997, Asa5G03128, Asa5G03301, Asa5G03338, Asa5G03513, Asa5G03566, Asa5G04449,
Asa5G04857, Asa5G06067, Asa5G06115, Asa6G00020, Asa6G00275, Asa6G00276, Asa6G00277, Asa6G00288, Asa6G00289, Asa6G00309, Asa6G00402, Asa6G00606, Asa6G00613, Asa6G00830, Asa6G00883, Asa6G01018, Asa6G01195, Asa6G01358, Asa6G01458, Asa6G02161, Asa6G02338, Asa6G02471, Asa6G02561, Asa6G02760, Asa6G02897,
Asa6G03442, Asa6G03457, Asa6G03661, Asa6G03664, Asa6G03863, Asa6G03921, Asa6G04081, Asa6G04414, Asa6G04506, Asa6G04526, Asa6G04566, Asa6G05062, Asa6G05065, Asa6G05104, Asa6G05389, Asa6G05516, Asa6G05520, Asa6G05523, Asa6G05676, Asa6G05987, Asa6G06039, Asa6G06134, Asa6G06557, Asa6G06561, Asa7G00103,
Asa7G00242, Asa7G00243, Asa7G00417, Asa7G00823, Asa7G01036, Asa7G01120, Asa7G01308, Asa7G01958, Asa7G02240, Asa7G02340, Asa7G02438, Asa7G02625, Asa7G03363, Asa7G03400, Asa7G04029, Asa7G04121, Asa7G04133, Asa7G04338, Asa7G04459, Asa7G04651, Asa7G04657, Asa7G04859, Asa7G04992, Asa7G05155, Asa7G05371,
Asa7G05459, Asa7G06047, Asa7G06091, Asa7G06224, Asa7G06239, Asa7G06745, Asa7G07010, Asa7G07122, Asa7G07366, Asa7G07418, Asa7G07419, Asa7G07420, Asa7G07528, Asa8G00048, Asa8G00412, Asa8G00441, Asa8G00817, Asa8G00980, Asa8G01283, Asa8G01631, Asa8G01632, Asa8G01633, Asa8G01636, Asa8G01639, Asa8G01659,
Asa8G01863, Asa8G01871, Asa8G02062, Asa8G03052, Asa8G03199, Asa8G05171, Asa8G05218, Asa8G05223, Asa8G05237, Asa8G05574, Asa8G05596, Asa8G05708, Asa8G05709, Asa8G05991, Asa8G06110
